Organism: Staphylococcus piscifermentans. Proteins placed by automatic annotation (unreviewed entries).

Sub-pathway: FMN from riboflavin (ATP route)
Step 1 of 1: riboflavin kinase (EC 2.7.1.26); FAD synthase (EC 2.7.7.2). Genes: SPI02_08620 (A0A239U5R1)
  riboflavin + ATP = FMN + ADP + H(+) [RHEA:14357]
  FMN + ATP + H(+) = FAD + diphosphate [RHEA:17237]

Pathway: FMN biosynthesis (cofactor biosynthesis) in Staphylococcus piscifermentans.
